# Nitrogen metabolism - Methanoculleus receptaculi
KEGG pathway mrc00910
Organism: Methanoculleus receptaculi (Prokaryotes > Archaea > Methanobacteriota > Methanoculleus)
Projected from a reference pathway through KEGG orthologs, so not all of it need apply to this organism.
Class: Metabolism > Energy metabolism

The biological process of the nitrogen cycle is a complex interplay among different microorganisms catalyzing different reactions, where nitrogen is found in various oxidation states ranging from +5 in nitrate to -3 in ammonia. The core nitrogen cycle involves four reduction pathways and two oxidation pathways. Nitrogen fixation is the process of reducing atmospheric molecular nitrogen to ammonia, a biologically useful reduced form incorporated into amino acids and other vital compounds. The ability of fixing atmospheric nitrogen by the nitrogenase enzyme complex is present in restricted prokaryotes (diazotrophs). The other reduction pathways are assimilatory nitrate reduction and dissimilatory nitrate reduction both for conversion to ammonia, and denitrification. Denitrification is a respiration in which nitrate or nitrite is reduced as a terminal electron acceptor under low oxygen or anoxic conditions, producing gaseous nitrogen compounds (N2, NO and N2O) to the atmosphere. The two oxidation pathways are nitrification and anaerobic ammonium oxidation (anammox). Nitrification is the oxidation of ammonia (NH3) with oxygen into nitrite followed by the oxidation of nitrite into nitrate. The first step is performed by ammonia-oxidizing microorganisms (e.g., Nitrosomonas and Nitrosococcus) and the second step by nitrite-oxidizing microorganisms (e.g., Nitrobacter). Anammox is a biochemical process of oxidizing ammonium (NH4+) into dinitrogen gas (N2) using nitrite as an electron acceptor. It occurs in the anammoxosome, a membrane bound compartment inside the cytoplasm, of anammox bacteria (e.g., Planctomycetes).

Reactions:
Nitrogen => Ammonia. 16 ATP + Nitrogen + 8 Reduced ferredoxin + 8 H+ + 16 H2O <=> 16 Orthophosphate + 16 ADP + 8 Oxidized ferredoxin + 2 Ammonia + Hydrogen (R05185, EC 1.18.6.1). Catalysed by nitrogenase iron protein NifH: cfbC (R6Y96_00060).
Ammonia => L-Glutamine. ATP + L-Glutamate + Ammonia <=> ADP + Orthophosphate + L-Glutamine (R00253, EC 6.3.1.2). Catalysed by glutamine synthetase: R6Y96_01345, glnA (R6Y96_01960).
L-Glutamate <=> Ammonia. L-Glutamate + NADP+ + H2O <=> 2-Oxoglutarate + Ammonia + NADPH + H+ (R00248, EC 1.4.1.13). Catalysed by glutamate synthase (NADPH) small chain: gltA (R6Y96_03920).
L-Glutamine => L-Glutamate. 2 L-Glutamate + NADP+ <=> L-Glutamine + 2-Oxoglutarate + NADPH + H+ (R00114, EC 1.4.1.13). Catalysed by glutamate synthase (NADPH) small chain: gltA.
CO2 => HCO3-. HCO3- + H+ <=> CO2 + H2O (R10092, EC 4.2.1.1). Catalysed by carbonic anhydrase: R6Y96_07280; carbonic anhydrase: R6Y96_05015.
